Lysine biosynthesis in Aegicerativicinus sediminis SM2-F

Genome GCF_015476115.1 (Bacteroidota); 10 of 12 orthologous groups present.

- MetL1, Aspartate kinase (COG0527; EC 2.7.2.4): ISU00_RS03930 (WP_228852739.1, 416 aa), ISU00_RS07280 (WP_228853393.1, 1134 aa), ISU00_RS14490 (WP_228851388.1, 815 aa)
  L-aspartate + ATP = 4-phospho-L-aspartate + ADP
- Asd, Aspartate-semialdehyde dehydrogenase (COG0136; EC 1.2.1.11): ISU00_RS04655 (WP_228852878.1, 329 aa)
  L-aspartate 4-semialdehyde + phosphate + NADP(+) = 4-phospho-L-aspartate + NADPH + H(+)
- DapA, 4-hydroxy-tetrahydrodipicolinate synthase (COG0329; EC 4.3.3.7): ISU00_RS07310 (WP_228853398.1, 303 aa), ISU00_RS17565 (WP_228851976.1, 295 aa)
  L-aspartate 4-semialdehyde + pyruvate = (2S,4S)-4-hydroxy-2,3,4,5-tetrahydrodipicolinate + H2O + H(+)
- DapB, 4-hydroxy-tetrahydrodipicolinate reductase (COG0289; EC 1.17.1.8): ISU00_RS00930 (WP_228852167.1, 233 aa)
  (1) (S)-2,3,4,5-tetrahydrodipicolinate + NAD(+) + H2O = (2S,4S)-4-hydroxy-2,3,4,5-tetrahydrodipicolinate + NADH + H(+). (2) (S)-2,3,4,5-tetrahydrodipicolinate + NADP(+) + H2O = (2S,4S)-4-hydroxy-2,3,4,5-tetrahydrodipicolinate + NADPH + H(+)
- DapD, Tetrahydrodipicolinate N-succinyltransferase (COG2171; EC 2.3.1.117): ISU00_RS12515 (WP_228853734.1, 271 aa)
  (S)-2,3,4,5-tetrahydrodipicolinate + succinyl-CoA + H2O = (S)-2-succinylamino-6-oxoheptanedioate + CoA
- AbgB, N-acetyldiaminopimelate deacetylase (COG1473; EC 3.5.1.47): ISU00_RS13565 (WP_228851211.1, 480 aa), ISU00_RS13990 (WP_228853738.1, 411 aa)
  N-acetyl-(2S,6S)-2,6-diaminopimelate + H2O = (2S,6S)-2,6-diaminopimelate + acetate
- DapF, Diaminopimelate epimerase (COG0253; EC 5.1.1.7): ISU00_RS00040 (WP_228852001.1, 257 aa)
  (2S,6S)-2,6-diaminopimelate = meso-2,6-diaminopimelate
- LysA, Diaminopimelate decarboxylase (COG0019; EC 4.1.1.20): ISU00_RS12410 (WP_228850985.1, 402 aa)
  meso-2,6-diaminopimelate + H(+) = L-lysine + CO2
- LysX, LysW-2-aminoadipate ligase (COG0189; EC 6.3.2.43): ISU00_RS08405 (WP_228853614.1, 293 aa), ISU00_RS14095 (WP_228851311.1, 300 aa), ISU00_RS15035 (WP_262892128.1, 345 aa), ISU00_RS15050 (WP_228851495.1, 346 aa)
  [amino-group carrier protein]-C-terminal-L-glutamate + L-2-aminoadipate + ATP = [amino-group carrier protein]-C-terminal-N-(1,4-dicarboxybutan-1-yl)-L-glutamine + ADP + phosphate + H(+)
- Saccharopine reductase, EC 1.5.1.10 (COG1748): ISU00_RS08710 (WP_228853675.1, 454 aa)
Not found in this genome: ARO8 (COG1167), Lys2b (COG3320)
